1000568.3 (emmamglass/ProbioticsAndWomensHealth), a genome-scale metabolic model of Megasphaera lornae: subsystems with one or two reactions
The model file names no subsystems; reactions are grouped by the subsystem or pathway that their identifiers have in BiGG, VMH, KEGG or MetaCyc, so a group may be only a fragment of its pathway.
Gene identifiers with a prefix, such as meg:DKB62_09045, appear to be sequence matches in KEGG and can belong to other species.

superpathway of (Kdo)2-lipid A biosynthesis
- D-Ribulose5-phosphate ⇌ D-Arabinose5-phosphate in the cytosol. D-Arabinose-5-Phosphate Aldose-Ketose-Isomerase (EC 5.3.1.13), encoded by meg:DKB62_09045.

Kdo transfer to lipid IVA III (Chlamydia)
- CMP-KDO + kdo2-lipid iva ⇌ Kdo3-lipid IVA + CMP + H+ in the cytosol. Cmp-3-Deoxy-D-Manno-Oct-2-Ulosonate:(Kdo)2-Lipid Iva 3-Deoxy-D-Manno-Oct-2-Ulosonate Transferase [(2->8) Glycosidic Bond-Forming] (EC 2.4.99.14), encoded by hor:Hore_18890 or mhw:ACT01_04955 or hhl:Halha_2401.

acetyl-CoA fermentation to butanoate II
- 3-Hydroxybutanoyl-CoA + NADP ⇌ NADPH + Acetoacetyl-CoA + H+ in the cytosol. (S)-3-Hydroxybutanoyl-CoA:NADP+ oxidoreductase (EC 1.1.1.157, 1.1.1.36), encoded by meg:DKB62_11840 or meg:DKB62_01575.

Benzoate degradation
- NADPH + H+ + Acetoacetyl-CoA ⇌ (S)-3-Hydroxybutyryl-CoA + NADP in the cytosol. (S)-3-Hydroxybutanoyl-CoA:NADP+ oxidoreductase (EC 1.1.1.157), encoded by meg:DKB62_11840 or meg:DKB62_01575.
- 3-Hydroxybenzoate + NADH + O2 + H+ → Gentisate + H2O + NAD in the cytosol. 3-hydroxybenzoate,NADH:oxygen oxidoreductase (6-hydroxylating) (EC 1.14.13.24), encoded by art:Arth_2055.

Caprolactam degradation
- 2-Oxepanone + H2O → 6-Hydroxyhexanoate + H+ in the cytosol. epsilon-Caprolactone lactonohydrolase (EC 3.1.1.-, 3.1.1.17), encoded by kphy:AOZ06_24390 or lmoi:VV02_08280.

Biosynthesis of ansamycins
- ribose-5-phosphate + Aminofructose 6-phosphate ⇌ Iminoerythrose 4-phosphate + Sedoheptulose7-phosphate in the cytosol. 1-deoxy-1-imino-D-erythrose 4-phosphate synthase (EC 2.2.1.1), encoded by meg:DKB62_10840 or med:MELS_2166 or meg:DKB62_08765.

Carbon fixation in photosynthetic organisms
- D-fructose-6-phosphate + Glyceraldehyde3-phosphate ⇌ D-Erythrose4-phosphate + D-Xylulose5-phosphate in the cytosol. Transketolase, Putative (EC 2.2.1.1), encoded by meg:DKB62_10840 or med:MELS_2166 or meg:DKB62_08765.
- Glycerone-phosphate + D-Erythrose4-phosphate ⇌ Sedoheptulose 1,7-bisphosphate in the cytosol. Sedoheptulose 1,7-Bisphosphate D-Glyceraldehyde-3-Phosphate-Lyase (EC 4.1.2.-, 4.1.2.13), encoded by med:MELS_1854.

molybdenum cofactor biosynthesis
- Molybdopterin + ATP ⇌ 5'-O-{[({[(5aR,8R,9aR)-2-amino-4-oxo-6-sulfanyl-7-sulfido-3,5,5a,8,9a,10-hexahydro-4H-pyrano[3,2-g]pteridin-8-yl]methoxy}phosphinato)oxy]phosphinato}adenosine + PPi in the cytosol. ATP:molybdopterin adenylyltransferase (EC 2.7.7.75), encoded by meg:DKB62_10140.
- Molybdate + 5'-O-{[({[(5aR,8R,9aR)-2-amino-4-oxo-6-sulfanyl-7-sulfido-3,5,5a,8,9a,10-hexahydro-4H-pyrano[3,2-g]pteridin-8-yl]methoxy}phosphinato)oxy]phosphinato}adenosine + H+ ⇌ Mo-molybdopterin + H2O + AMP in the cytosol. Adenylyl-Molybdopterin:Molybdate Molybdate Transferase (Amp-Forming) (EC 2.10.1.1), encoded by aai:AARI_04680 or iva:Isova_2221.

D-Alanine metabolism
- L-Alanine ⇌ D-Alanine in the cytosol. ALAR (EC 5.1.1.1), encoded by meg:DKB62_11005.
- ATP + 2 D-Alanine → Ala-Ala + ADP + Phosphate + H+ in the cytosol. ALAALAr (EC 6.3.2.4), encoded by elm:ELI_4118 or gme:Gmet_0415 or mhw:ACT01_00340.

Butirosin and neomycin biosynthesis
- FMN + NADPH + H+ ⇌ FMNH2 + NADP in the cytosol. FMN reductase (EC 1.5.1.-, 1.5.1.29, 1.5.1.38), encoded by ald:GFH31_08290.

Histidine metabolism
- 5-Formiminotetrahydrofolate + L-Glutamate ⇌ N-Formimino-L-glutamate + Tetrahydrofolate in the cytosol. 5-Formiminotetrahydrofolate:L-glutamate N-formiminotransferase (EC 2.1.2.5), encoded by atm:ANT_11210.
- Imidazole acetaldehyde + H2O + NAD ⇌ 4-Imidazoleacetate + NADH + 2 H+ in the cytosol. Imidazole acetaldehyde:NAD+ oxidoreductase (EC 1.2.1.3), encoded by meg:DKB62_02315.

Biosynthesis of unsaturated fatty acids
- 3-Oxostearoyl-CoA + NADPH + H+ ⇌ 3-Hydroxystearoyl-CoA + NADP in the cytosol. rxn07573 (EC 1.1.1.-), encoded by abg:Asbog_00930 or meg:DKB62_09120.

Aminoacyl-tRNA biosynthesis
- Glu-tRNA(Gln) + H2O + ATP + L-Glutamine ⇌ Gln-tRNA(Gln) + ADP + Phosphate + L-Glutamate + H+ in the cytosol. Glu-Trna(Gln):L-Glutamine Amido-Ligase(Adp-Forming) (EC 6.3.5.7), encoded by meg:DKB62_12275 or meg:DKB62_12280 or mhw:ACT01_07550.
- Asn-tRNA(Asn) + ADP + Phosphate + L-Glutamate + 2 H+ ⇌ Asp-tRNA(Asn) + H2O + ATP + L-Glutamine in the cytosol. Asp-tRNA(Asn):L-glutamine amido-ligase (ADP-forming) (EC 6.3.5.6), encoded by meg:DKB62_12275 or meg:DKB62_12280 or mhw:ACT01_07550.

pyruvate fermentation to acetate and lactate I
- NAD + CoA + Pyruvate ⇌ NADH + CO2 + Acetyl-CoA in the cytosol. Pyruvate Dehydrogenase (EC 1.2.1.-, 1.2.1.M10, 1.2.4.1), encoded by tpe:Tpen_1824 or mac:MA_1652.

superpathway of cytosolic glycolysis (plants), pyruvate dehydrogenase and TCA cycle
- NAD + CoA + 2-Oxoglutarate ⇌ NADH + CO2 + Succinyl-CoA in the cytosol. 2-Oxoglutarate dehydrogenase complex (EC 1.2.1.M9, 1.2.4.2, 1.8.1.4), encoded by tpe:Tpen_1824 or mac:MA_1652.

Styrene degradation
- Acrylamide + H2O → Acrylate + NH3 in the cytosol. Acrylamidase (EC 3.5.1.4), encoded by lagg:B0E33_10030.
- Acetate + Lactoyl-CoA ⇌ Acetyl-CoA + L-Lactate in the cytosol. rxn03798 (EC 2.8.3.1), encoded by meg:DKB62_04050 or med:MELS_1631 or meg:DKB62_04080.

Ether lipid metabolism
- Plasmenylethanolamine + H2O ⇌ Aminoethanol + 2-Acyl-1-(1-alkenyl)-sn-glycero-3-phosphate + H+ in the cytosol. R07385 (EC 3.1.4.4), encoded by fsi:Flexsi_0525 or nwa:Nwat_1713 or hna:Hneap_2217.

superpathway of seleno-compound metabolism
- Selenide + O-Acetyl-L-serine ⇌ Selenocysteine + Acetate in the cytosol. O3-Acetyl-L-serine acetate-lyase (adding hydrogen sulfide) (EC 2.5.1.47), encoded by pfla:Pflav_073950.

S-methyl-5'-thioadenosine degradation III
- 5-Methylthioadenosine + H2O + H+ ⇌ 5'-Deoxy-5'-methylthioinosine + NH3 in the cytosol. S-Methyl-5'-Thioadenosine Amidohydrolase (EC 3.5.4.31), encoded by meg:DKB62_00470.

citrate lyase activation
- ATP + Dephospho-CoA ⇌ 2'-(5''-triphosphoribosyl)-3'-dephospho-CoA + Adenine in the cytosol. Atp:3'-Dephospho-Coa 5-Triphosphoribosyltransferase (EC 2.4.2.52, 2.7.8.25), encoded by auh:AWM75_07060.

Pentose and glucuronate interconversions
- 2,5-Dioxopentanoate + H2O + NADP ⇌ NADPH + 2-Oxoglutarate + 2 H+ in the cytosol. 2,5-dioxopentanoate:NADP+ 5-oxidoreductase (EC 1.2.1.26, 1.2.1.3), encoded by meg:DKB62_02315.
- D-Lyxulose + ATP ⇌ ADP + H+ + D-Xylulose5-phosphate in the cytosol. Xylulokinase (EC 2.7.1.17), encoded by meg:DKB62_11835.

Ascorbate and aldarate metabolism
- Glucurone + 2 H2O + NAD ⇌ D-Glucarate + NADH + 3 H+ in the cytosol. D-Glucuronolactone:NAD+ oxidoreductase (EC 1.2.1.3), encoded by meg:DKB62_02315.

Taurine and hypotaurine metabolism
- ATP + Acetate ⇌ Acetylphosphate + ADP in the cytosol. Acetate Kinase (Ec:2.7.2.1) (EC 2.7.2.15), encoded by meg:DKB62_10655.
- Phosphate + Acetyl-CoA ⇌ CoA + Acetylphosphate in the cytosol. Acetyl-Coa:Phosphate Acetyltransferase (EC 2.3.1.8), encoded by med:MELS_0670.

Streptomycin biosynthesis
- D-Glucose + ATP ⇌ ADP + H+ + D-glucose-6-phosphate in the cytosol. Hexokinase (EC 2.7.1.1, 2.7.1.2), encoded by byi:BYI23_A007240 or med:MELS_0324.

unsaturated, even numbered fatty acid beta-oxidation
- 3-Hydroxybutanoyl-CoA ⇌ H2O + Crotonyl-CoA in the cytosol. Atech2 (EC 4.2.1.119, 4.2.1.17, 4.2.1.55), encoded by dex:HWD60_13890.

cyanate degradation
- H+ + H2CO3 ⇌ H2O + CO2 in the cytosol. Carbonic acid hydro-lyase (EC 4.2.1.1), encoded by meg:DKB62_05695 or mep:MPQ_0512.

Tyrosine metabolism
- 3-Fumarylpyruvate + H2O → Pyruvate + H+ + Fumarate in the cytosol. 3-Fumarylpyruvate Fumarylhydrolase (EC 3.7.1.-, 3.7.1.20, 3.7.1.5), encoded by gjf:M493_07445.

Synthesis and degradation of ketone bodies
- Acetoacetate + Succinyl-CoA ⇌ Succinate + Acetoacetyl-CoA in the cytosol. Succinyl-Coa:Acetoacetate Coa-Transferase (EC 2.8.3.5), encoded by bfv:C628_06315.

Biosynthesis of vancomycin group antibiotics
- (S)-4-Hydroxymandelate + FMN ⇌ 4-Hydroxybenzoylformate + FMNH2 in the cytosol. rxn04482, encoded by meg:DKB62_02690.

Sphingolipid metabolism
- Sulfatide + H2O ⇌ Cerebroside + Sulfate + H+ in the cytosol. Sulfatide sulfohydrolase (EC 3.1.6.1, 3.1.6.8), encoded by vir:X953_15095.

Steroid hormone biosynthesis
- Estrone 3-sulfate + H2O → Estrone + Sulfate + H+ in the cytosol. Estrone 3-sulfate sulfohydrolase (EC 3.1.6.1, 3.1.6.2), encoded by vir:X953_15095.

Arachidonic acid metabolism
- 15(S)-HPETE + 2 GSH → Oxidized glutathione + 15(S)-HETE + H2O in the cytosol. Glutathione: 15-HPETE oxidoreductase (EC 1.11.1.9), encoded by mhw:ACT01_02640.
- 5(S)-HPETE + 2 GSH → 5-HETE + H2O + Oxidized glutathione in the cytosol. Glutathione: 5-HPETE oxidoreductase (EC 1.11.1.9), encoded by mhw:ACT01_02640.

glycerol degradation V
- Glycerone + Phosphoenolpyruvate → Pyruvate + Glycerone-phosphate in the cytosol. Phosphoenolpyruvate:glycerone phosphotransferase (EC 2.7.1.121), encoded by tpro:Ga0080559_TMP3676.

enterobacterial common antigen biosynthesis
- UDP-N-acetylglucosamine + Undecaprenylphosphate ⇌ Undecaprenyl diphospho N-acetyl-glucosamine + UMP in the cytosol. Udp-N-Acetyl-D-Glucosamine:Undecaprenyl-Phosphate N-Acetyl-D-Glucosamine Phosphotransferase (EC 2.7.8.33), encoded by med:MELS_1909.

L-lysine biosynthesis I
- Pyruvate + L-Aspartate4-semialdehyde → 2 H2O + H+ + Dihydrodipicolinate in the cytosol. Dihydrodipicolinic Acid Synthase (EC 4.2.1.52), no gene assigned.

pyoverdine I biosynthesis
- 2 N5-formyl-N5-hydroxy-L-ornithine + L-2,4-Diaminobutyrate + L-Glutamate + L-Lysine + L-Arginine + 2 L-Serine + L-Tyrosine + 2 L-Threonine ⇌ ferribactin + 12 H2O in the cytosol. RXN-11126, no gene assigned.
- 11 ATP + L-Glutamate + L-Lysine + L-Arginine + 2 L-Serine + L-Tyrosine + 2 L-Threonine + L-2,4-Diaminobutyrate + 2 N5-formyl-N5-hydroxy-L-ornithine ⇌ H2O + 11 PPi + 11 AMP + 22 H+ + ferribactin in the cytosol. rxn42091_c, no gene assigned.

sucrose degradation II (sucrose synthase)
- UDP-glucose + FRUCTOSE ⇌ UDP + Sucrose in the cytosol. Sucrose-Udp Glucosyltransferase (EC 2.4.1.13), no gene assigned.

nitrite-dependent anaerobic methane oxidation
- 2 NO ⇌ O2 + N2 in the cytosol. R09996, no gene assigned.

L-methionine biosynthesis IV (archaea)
- 3 H+ + H2S + L-Aspartate4-semialdehyde + 2 Reduced-ferredoxins ⇌ H2O + Homocysteine + 2 Oxidized-ferredoxins in the cytosol. rxn41427_c (EC 2.8.1.m), no gene assigned.

iron reduction and absorption
- 2 Fe2+ [extracellular] ⇌ 2 Fe2+ [cytosol]. RXN-9458.ce, no gene assigned.

nitrate reduction V (assimilatory)
- 4 H+ + Nitrite + 3 NADH-P-OR-NOP ⇌ 2 H2O + NH3 + 3 NAD(P)+ in the cytosol. Nitrite reductase (NAD(P)H) (EC 1.7.1.4), no gene assigned.

nitrate reduction I (denitrification)
- Nitrite [extracellular] + Nitrate [extracellular] ⇌ Nitrite [cytosol] + Nitrate [cytosol]. Trans-Rxn0-239.Cp, no gene assigned.

archaetidylserine and archaetidylethanolamine biosynthesis
- (2S)-2,3-bis{[(3R,7R,11R)-3,7,11,15-tetramethylhexadecyl]oxy}propyl phosphate + 16 Oxidized-ferredoxins ⇌ 2,3-Bis-O-(geranylgeranyl)glycerol 1-phosphate + 16 H+ + 16 Reduced-ferredoxins in the cytosol. rxn45744_c, no gene assigned.
- 8 NAD(P)+ + (2S)-2,3-bis{[(3R,7R,11R)-3,7,11,15-tetramethylhexadecyl]oxy}propyl phosphate ⇌ 8 H+ + 2,3-Bis-O-(geranylgeranyl)glycerol 1-phosphate + 8 NADH-P-OR-NOP in the cytosol. rxn46348_c (EC 1.3.1.101), no gene assigned.